Organism: Capsicum annuum
Source: MapMan bin assignment (PLAZA 5.0)

Genes assigned to this bin (1):
- CAN.G821.8

MapMan bin: Photosynthesis > photophosphorylation > photosystem II > PS-II complex > component PsbTn
Identifier: 1.1.1.2.10
Parent bin: Photosynthesis > photophosphorylation > photosystem II > PS-II complex
